Protein export - Serratia nematodiphila
KEGG pathway snem03060
Organism: Serratia nematodiphila (Prokaryotes > Bacteria > Enterobacteria > Serratia)
Genes are placed on KEGG's reference pathway by orthology. The organism may not use every step.
Class: Genetic Information Processing > Folding, sorting and degradation

The protein export is the active transport of proteins from the cytoplasm to the exterior of the cell, or to the periplasmic compartment in Gram-negative bacteria. The sec dependent pathway is the general protein export system that transports newly synthesized proteins into or across the cell membrane. The translocation channel is formed from a conserved trimeric membrane protein complex, called the Sec61/SecY complex. The twin-arginine translocation (Tat) pathway is another protein transport system that transports folded proteins in bacteria, archaea, and chloroplasts. Many Tat systems comprise three functionally different membrane proteins, TatA, TatB, and TatC, but TatA and TatE seem to have overlapping functions, with TatA having by far the more important role.

## Genes
  secY (NLX84_23000): preprotein translocase subunit SecY [K03076]
  secE (NLX84_01130): preprotein translocase subunit SecE [K03073]
  secG (NLX84_01940): preprotein translocase subunit SecG [K03075]
  secD (NLX84_04950): protein translocase subunit SecD [K03072]
  secF (NLX84_04955): protein translocase subunit SecF [K03074]
  yajC (NLX84_04945): preprotein translocase subunit YajC [K03210]
  yidC (NLX84_24970): membrane protein insertase YidC [K03217]
  secA (NLX84_03525): preprotein translocase subunit SecA [K03070; EC 7.4.2.8]
  secB (NLX84_24410): protein-export chaperone SecB [K03071]
  secM (NLX84_03520): secA translation cis-regulator SecM [K13301]
  ffh (NLX84_03940): signal recognition particle protein [K03106; EC 3.6.5.4]
  ffs (NLX84_05190): signal recognition particle sRNA small type [K01983]
  ftsY (NLX84_00825): signal recognition particle-docking protein FtsY [K03110]
  tatA (NLX84_00980): Sec-independent protein translocase subunit TatA [K03116]
  tatB (NLX84_00985): Sec-independent protein translocase protein TatB [K03117]
  tatC (NLX84_00990): Sec-independent protein translocase subunit TatC [K03118]
  tatA (NLX84_05740): Sec-independent protein translocase subunit TatA [K03425]
  lepB (NLX84_18910): signal peptidase I [K03100; EC 3.4.21.89]
  lspA (NLX84_03195): signal peptidase II [K03101; EC 3.4.23.36]
